MapMan bin: Vesicle trafficking > exocytic trafficking > Exocyst complex > component SEC8
Species: Citrus clementina
Database: MapMan bin assignment (PLAZA 5.0)
Identifier: 22.5.1.5
Parent bin: Vesicle trafficking > exocytic trafficking > Exocyst complex

Genes assigned to this bin (1):
- LOC18045640 (exocyst complex component SEC8)
